phospholipid desaturation pathway

Organism: Solanum tuberosum
Source: PotatoCyc_SGN Gramene table (computationally predicted pathway/genome database)

Steps:
1. 1-oleoyl-2-oleoyl-phosphatidylcholine + dioxygen + 2 ferrocytochrome b5 + 2 H+ => 1-linoleoyl-2-oleoyl-phosphatidylcholine + 2 H2O + 2 ferricytochrome b5 (EC 1.14.19.22; RXN-8320)
   no enzyme is linked to this step in the database
2. 1-linoleoyl-2-oleoyl-phosphatidylcholine + dioxygen + 2 ferrocytochrome b5 + 2 H+ => 1-α-linolenoyl-2-oleoyl-phosphatidylcholine + 2 H2O + 2 ferricytochrome b5 (EC 1.14.19.25; RXN-8321)
   no enzyme is linked to this step in the database
3. 1-α-linolenoyl-2-oleoyl-phosphatidylcholine + dioxygen + 2 ferrocytochrome b5 + 2 H+ => 1-α-linolenoyl-2-linoleoyl-phosphatidylcholine + 2 H2O + 2 ferricytochrome b5 (EC 1.14.19.22; RXN-8330)
   no enzyme is linked to this step in the database
4. 1-oleoyl-2-oleoyl-phosphatidylcholine + dioxygen + 2 ferrocytochrome b5 + 2 H+ => 1-oleoyl-2-linoleoyl-phosphatidylcholine + 2 H2O + 2 ferricytochrome b5 (EC 1.14.19.22; RXN-8327)
   no enzyme is linked to this step in the database
5. 1-oleoyl-2-linoleoyl-phosphatidylcholine + dioxygen + 2 ferrocytochrome b5 + 2 H+ => 1-linoleoyl-2-linoleoyl-phosphatidylcholine + 2 H2O + 2 ferricytochrome b5 (EC 1.14.19.22; RXN-8322)
   no enzyme is linked to this step in the database
6. 1-linoleoyl-2-linoleoyl-phosphatidylcholine + dioxygen + 2 ferrocytochrome b5 + 2 H+ => 1-α-linolenoyl-2-linoleoyl-phosphatidylcholine + 2 H2O + 2 ferricytochrome b5 (EC 1.14.19.25; RXN-8323)
   no enzyme is linked to this step in the database
7. 1-α-linolenoyl-2-linoleoyl-phosphatidylcholine + dioxygen + 2 ferrocytochrome b5 + 2 H+ => 1-α-linolenoyl-2-α-linolenoyl-phosphatidylcholine + 2 H2O + 2 ferricytochrome b5 (EC 1.14.19.25; RXN-8331)
   no enzyme is linked to this step in the database
   follows step 3
8. 1-oleoyl-2-linoleoyl-phosphatidylcholine + dioxygen + 2 ferrocytochrome b5 + 2 H+ => 1-oleoyl-2-α-linolenoyl-phosphatidylcholine + 2 H2O + 2 ferricytochrome b5 (EC 1.14.19.25; RXN-8326)
   no enzyme is linked to this step in the database
   follows step 4
9. 1-oleoyl-2-α-linolenoyl-phosphatidylcholine + dioxygen + 2 ferrocytochrome b5 + 2 H+ => 1-linoleoyl-2-α-linolenoyl-phosphatidylcholine + 2 H2O + 2 ferricytochrome b5 (EC 1.14.19.22; RXN-8324)
   no enzyme is linked to this step in the database
10. 1-linoleoyl-2-oleoyl-phosphatidylcholine + dioxygen + 2 ferrocytochrome b5 + 2 H+ => 1-linoleoyl-2-linoleoyl-phosphatidylcholine + 2 H2O + 2 ferricytochrome b5 (EC 1.14.19.22; RXN-8328)
   no enzyme is linked to this step in the database
   follows step 1
11. 1-linoleoyl-2-linoleoyl-phosphatidylcholine + dioxygen + 2 ferrocytochrome b5 + 2 H+ => 1-linoleoyl-2-α-linolenoyl-phosphatidylcholine + 2 H2O + 2 ferricytochrome b5 (EC 1.14.19.25; RXN-8329)
   no enzyme is linked to this step in the database
   follows step 5
12. 1-linoleoyl-2-α-linolenoyl-phosphatidylcholine + dioxygen + 2 ferrocytochrome b5 + 2 H+ => 1-α-linolenoyl-2-α-linolenoyl-phosphatidylcholine + 2 H2O + 2 ferricytochrome b5 (EC 1.14.19.25; RXN-8325)
   no enzyme is linked to this step in the database
   follows step 9
13. 1-oleoyl-2-palmitoyl-phosphatidylglycerol + dioxygen + 2 reduced ferredoxin [iron-sulfur] cluster + 2 H+ => 1-linoleoyl-2-palmitoyl-phosphatidylglycerol + 2 H2O + 2 oxidized ferredoxin [iron-sulfur] cluster (EC 1.14.19.23; RXN-8316)
   no enzyme is linked to this step in the database
14. 1-linoleoyl-2-palmitoyl-phosphatidylglycerol + dioxygen + 2 reduced ferredoxin [iron-sulfur] cluster + 2 H+ => 1-α-linolenoyl-2-palmitoyl-phosphatidylglycerol + 2 H2O + 2 oxidized ferredoxin [iron-sulfur] cluster (EC 1.14.19.35; RXN-8317)
   no enzyme is linked to this step in the database
15. 1-α-linolenoyl-2-palmitoyl-phosphatidylglycerol + dioxygen + 2 reduced ferredoxin [iron-sulfur] cluster + 2 H+ => 1-α-linolenoyl-2-(3E)-hexadecenoyl-phosphatidylglycerol + 2 H2O + 2 oxidized ferredoxin [iron-sulfur] cluster (EC 1.14.19.43; RXN-8319)
   no enzyme is linked to this step in the database
16. 1-oleoyl-2-palmitoyl-phosphatidylglycerol + dioxygen + 2 reduced ferredoxin [iron-sulfur] cluster + 2 H+ => 1-oleoyl-2-(3E)-hexadecenoyl-phosphatidylglycerol + 2 H2O + 2 oxidized ferredoxin [iron-sulfur] cluster (EC 1.14.19.43; RXN-1725)
   enzyme: palmitate desaturase, encoded by SGNU268348
17. 1-oleoyl-2-(3E)-hexadecenoyl-phosphatidylglycerol + dioxygen + 2 reduced ferredoxin [iron-sulfur] cluster + 2 H+ => 1-linoleoyl-2-(3E)-hexadecenoyl-phosphatidylglycerol + 2 H2O + 2 oxidized ferredoxin [iron-sulfur] cluster (EC 1.14.19.23; RXN-1726)
   enzyme: omega-6 fatty acid desaturase, encoded by SGNU268529
18. 1-linoleoyl-2-palmitoyl-phosphatidylglycerol + dioxygen + 2 reduced ferredoxin [iron-sulfur] cluster + 2 H+ => 1-linoleoyl-2-(3E)-hexadecenoyl-phosphatidylglycerol + 2 H2O + 2 oxidized ferredoxin [iron-sulfur] cluster (EC 1.14.19.43; RXN-8318)
   no enzyme is linked to this step in the database
   follows step 13
19. 1-linoleoyl-2-(3E)-hexadecenoyl-phosphatidylglycerol + dioxygen + 2 reduced ferredoxin [iron-sulfur] cluster + 2 H+ => 1-α-linolenoyl-2-(3E)-hexadecenoyl-phosphatidylglycerol + 2 H2O + 2 oxidized ferredoxin [iron-sulfur] cluster (EC 1.14.19.35; RXN-1727)
   enzyme: omega-3 fatty acid desaturase, encoded by SGNU269726, SGNU288684, SGNU273186
   follows step 17
20. 1-palmitoyl-2-oleoyl-phosphatidylcholine + dioxygen + 2 ferrocytochrome b5 + 2 H+ => 1-palmitoyl-2-linoleoyl-phosphatidylcholine + 2 H2O + 2 ferricytochrome b5 (EC 1.14.19.22; RXN-8360)
   no enzyme is linked to this step in the database
21. 1-palmitoyl-2-linoleoyl-phosphatidylcholine + dioxygen + 2 ferrocytochrome b5 + 2 H+ => 1-palmitoyl-2-α-linolenoyl-phosphatidylcholine + 2 H2O + 2 ferricytochrome b5 (EC 1.14.19.25; RXN-8361)
   no enzyme is linked to this step in the database

Genes (5): SGNU268348, SGNU268529, SGNU269726, SGNU288684, SGNU273186

Identifier: PWY-762
Synonyms: fatty acid desaturation; polyunsaturated phospholipid biosynthesis
Pathway class: Phospholipid Biosynthesis
Evidence in the reference record: experimental
References: PMID 10677432

Summary (from the reference record of this pathway):
Fatty acids constitute a major component of plant membranes in the form of glycerolipids, mainly phosphoglycerolipids and glycosylglycerolipids. The majority of them have C16 or C18 carbon chains and are attached to the sn-1 and sn-2 positions of the glycerol backbone. In Arabidopsis, the major fatty acids are C16:0, C16:1, C16:2, C16:3, C18:1, C18:2, and C18:3. Unsaturated fatty acids are significant to membrane functions such as photosynthesis and cold tolerance. C16:3 and C18:3 together make up more than 90% of the fatty acid content of monogalactosyldiacylglycerol (MGDG), a major glycosylglycerolipid of leaf chloroplast membranes. C18:1 is desaturated from C18:0 in the form of stearoyl-ACP (oleate biosynthesis I (plants)) and is subsequently incorporated into glycerolipids. The rest of the unsaturated fatty acids, C16:1, C16:2, C16:3, C18:2 and C18:3, on the other hand, are desaturated from C16:0 or C18:1 after C16:0 and C18:1 are incorporated into glycerolipids. These latter desaturation processes are catalyzed by membrane-bound fatty acid desaturases, and occur in chloroplasts and ER. Fatty acid desaturation is best studied in Arabidopsis using desaturase mutants. The desaturation of phosphatidylglycerol occurs in the chloroplast, and the desaturation of phosphatidylcholine occurs in the ER. Note that desaturation occurs on both sn-1 and sn-2 acyl chains, and that the order of the desaturation steps on one chain versus the other is not known. Here, all the possible steps are presented.
